Carbohydrate-active enzymes of one genome, by CAZy family (locus or protein name [GenBank protein]).
Glycoside Hydrolases (GH) in 2 proteins; GlycosylTransferases (GT) in 8 proteins

GH19 (1): Eint_091390 [ADM12267.1]
GH37 (1): Eint_021330 [ADM11130.1]
GT2 (2): Eint_011330 [ADM10995.1]; Eint_041040 [ADM11393.1]
GT4 (1): Eint_091510 [ADM12279.1]
GT15 (1): Eint_041110 [ADM11400.1]
GT20 (2): Eint_010770 [ADM10939.1]; Eint_010700 [ADM10932.1]
GT39 (1): Eint_021260 [ADM11123.1]
GT76 (1): Eint_091110 [ADM12240.1]

Together, these records describe Encephalitozoon intestinalis ATCC 50506.